Atrazine degradation - Alloalcanivorax dieselolei
KEGG pathway adi00791
Organism: Alloalcanivorax dieselolei (Prokaryotes > Bacteria > other Gammaproteobacteria > Alloalcanivorax)
Genes are placed on KEGG's reference pathway by orthology. The organism may not use every step.
Class: Metabolism > Xenobiotics biodegradation and metabolism

Reactions:
* Urea => Urea-1-carboxylate. ATP + Urea + HCO3- <=> ADP + Orthophosphate + Urea-1-carboxylate (R00774, EC 6.3.4.6). Catalysed by urea/guanidine carboxylase: B5T_00740, uahA (B5T_01163).
* Urea-1-carboxylate => CO2. Urea-1-carboxylate + H2O <=> 2 CO2 + 2 Ammonia (R00005, EC 3.5.1.54). Catalysed by allophanate hydrolase: B5T_00741.
* Cyanuric acid => 1-Carboxybiuret. Cyanuric acid + H2O <=> 1-Carboxybiuret (R12332, EC 3.5.2.15). Catalysed by cyanuric acid amidohydrolase: B5T_00742.
* Biuret => Urea-1-carboxylate. Biuret + H2O <=> Urea-1-carboxylate + Ammonia (R05563, EC 3.5.1.84). Catalysed by biuret amidohydrolase: B5T_00748.
* ATP + Guanidine + HCO3- <=> ADP + Orthophosphate + Carboxyguanidine (R13626, EC 6.3.4.26). Catalysed by urea/guanidine carboxylase: B5T_00740, uahA.
* Carboxyguanidine + H2O <=> Urea-1-carboxylate + Ammonia (R13628, EC 3.5.1.140). Catalysed by carboxyguanidine deiminase: B5T_01165; carboxyguanidine deiminase: B5T_01164.
* Triuret + H2O <=> 1-Carboxybiuret + Ammonia (R13636, EC 3.5.2.-). Catalysed by triuret hydrolase: B5T_00750.
